Protein biosynthesis > cytosolic ribosome > small subunit (SSU) > SSU proteome > RPS11 component
Cyanidioschyzon merolae, MapMan bin assignment (Mercator4 X4, Ensembl Plants 39)

Identifier: 17.1.2.1.12
Parent bin: Protein biosynthesis > cytosolic ribosome > small subunit (SSU) > SSU proteome

Genes assigned to this bin (1):
- CYME_CMO287C (40S ribosomal protein S11)
